Organism: Triticum aestivum
Source: MapMan bin assignment (PLAZA 5.0)

Multifunctional centrin (5):
- LOC123044189 (probable calcium-binding protein CML13)
- LOC123052068 (probable calcium-binding protein CML13)
- LOC123156545 (probable calcium-binding protein CML8)
- LOC123164230 (probable calcium-binding protein CML8)
- LOC123187931 (probable calcium-binding protein CML13)

Protein (3):
LOC123150189, LOC123160887, LOC123165367

UV-damaged protein (UV-DDB) heterodimer (7):
LOC123061365, TraesCS1B03G1260800, LOC123060019, LOC123076991, LOC123183372, LOC123070011, LOC123068492

MapMan bin: DNA damage response > nucleotide excision repair (NER) > global genome nucleotide excision repair (GG-NER)
Identifier: 14.6.1
Parent bin: DNA damage response > nucleotide excision repair (NER)
Child terms with annotated genes: DNA damage response > nucleotide excision repair (NER) > global genome nucleotide excision repair (GG-NER) > multifunctional centrin (CEN1/2) (5); DNA damage response > nucleotide excision repair (NER) > global genome nucleotide excision repair (GG-NER) > DNA repair protein (XPC) (3); DNA damage response > nucleotide excision repair (NER) > global genome nucleotide excision repair (GG-NER) > UV-damaged DNA-binding protein (UV-DDB) heterodimer (7)
